EMBL GEMs Dinoroseobacter shibae DFL 12 DSM 16493: Glycerophospholipid metabolism
Organism: Dinoroseobacter shibae DFL 12 DSM 16493
115 reactions and 18 genes.
The model file names no subsystems; reactions are grouped by the subsystem or pathway that their identifiers have in BiGG, VMH, KEGG or MetaCyc, so a group may be only a fragment of its pathway.

1. 2-acyl-glycerophospho-ethanolamine acyltransferase (n-C12:0) (2AGPEAT120)
   2-Acyl-sn-glycero-3-phosphoethanolamine (n-C12:0) + ATP + Dodecanoate (n-C12:0) -> AMP + Phosphatidylethanolamine (didodecanoyl, n-C12:0) + Diphosphate  (cytosol)
   Genes: WP_012176868.1

2. 2-acyl-glycerophospho-ethanolamine acyltransferase (n-C14:0) (2AGPEAT140)
   2-Acyl-sn-glycero-3-phosphoethanolamine (n-C14:0) + ATP + Tetradecanoate (n-C14:0) -> AMP + Phosphatidylethanolamine (ditetradecanoyl, n-C14:0) + Diphosphate  (cytosol)
   Genes: WP_012176868.1

3. 2-acyl-glycerophospho-ethanolamine acyltransferase (n-C16:1) (2AGPEAT161)
   2-Acyl-sn-glycero-3-phosphoethanolamine (n-C16:1) + ATP + Hexadecenoate (n-C16:1) -> AMP + Phosphatidylethanolamine (dihexadec-9enoyl, n-C16:1) + Diphosphate  (cytosol)
   Genes: WP_012176868.1

4. 2-acyl-glycerophospho-ethanolamine acyltransferase (n-C18:1) (2AGPEAT181)
   2-Acyl-sn-glycero-3-phosphoethanolamine (n-C18:1) + ATP + Octadecenoate (n-C18:1) -> AMP + Phosphatidylethanolamine (dioctadec-11-enoyl, n-C18:1) + Diphosphate  (cytosol)
   Genes: WP_012176868.1

5. Acyl-(acyl carrier protein):phosphate acyltransferase (C12:0) (ACPPAT120)
   Dodecanoyl-ACP (n-C12:0ACP) + H+ + Phosphate -> Acyl carrier protein + Dodecanoly-phosphate (n-C12:0)  (cytosol)
   Genes: WP_050757885.1 or (WP_012178849.1 and WP_050757885.1)

6. Acyl-phosphate:glycerol-3-phosphate acyltransferase (C12:0) (APG3PAT120)
   Dodecanoly-phosphate (n-C12:0) + Glycerol 3-phosphate -> 1-dodecanoyl-sn-glycerol 3-phosphate + H+ + Phosphate  (cytosol)
   Genes: WP_012179756.1

7. 1-tetradecanoyl-sn-glycerol 3-phosphate O-acyltransferase (n-C12:0) (AGPAT120), EC 2.3.1.51
   1-dodecanoyl-sn-glycerol 3-phosphate + Dodecanoyl-ACP (n-C12:0ACP) -> Acyl carrier protein + 1,2-didodecanoyl-sn-glycerol 3-phosphate  (cytosol)

8. CDP-diacylglycerol synthetase (n-C12:0) (DASYN120), EC 2.7.7.41
   CTP + H+ + 1,2-didodecanoyl-sn-glycerol 3-phosphate -> CDP-1,2-didodecanoylglycerol + Diphosphate  (cytosol)
   Genes: WP_012176867.1 or WP_012178168.1

9. Phosphatidylglycerol synthase (n-C12:0) (PGSA120), EC 2.7.8.5
   CDP-1,2-didodecanoylglycerol + Glycerol 3-phosphate -> CMP + H+ + Phosphatidylglycerophosphate (didodecanoyl, n-C12:0)  (cytosol)
   Genes: WP_012179766.1

10. Phosphatidylglycerol phosphate phosphatase (n-C14:0) (PGPP120), EC 3.1.3.27
   H2O + Phosphatidylglycerophosphate (didodecanoyl, n-C12:0) -> Phosphatidylglycerol (didodecanoyl, n-C12:0) + Phosphate  (cytosol)
   Genes: WP_012178250.1

11. Acyl-(acyl carrier protein):phosphate acyltransferase (C14:0) (ACPPAT140)
   H+ + Myristoyl-ACP (n-C14:0ACP) + Phosphate -> Acyl carrier protein + Tetradecanoyl-phosphate (n-C14:0)  (cytosol)
   Genes: WP_050757885.1 or (WP_012178849.1 and WP_050757885.1)

12. Acyl-phosphate:glycerol-3-phosphate acyltransferase (C14:0) (APG3PAT140)
   Glycerol 3-phosphate + Tetradecanoyl-phosphate (n-C14:0) -> 1-tetradecanoyl-sn-glycerol 3-phosphate + H+ + Phosphate  (cytosol)
   Genes: WP_012179756.1

13. 1-tetradecanoyl-sn-glycerol 3-phosphate O-acyltransferase (n-C14:0) (AGPAT140), EC 2.3.1.51
   1-tetradecanoyl-sn-glycerol 3-phosphate + Myristoyl-ACP (n-C14:0ACP) -> Acyl carrier protein + 1,2-ditetradecanoyl-sn-glycerol 3-phosphate  (cytosol)

14. CDP-diacylglycerol synthetase (n-C14:0) (DASYN140), EC 2.7.7.41
   CTP + H+ + 1,2-ditetradecanoyl-sn-glycerol 3-phosphate -> CDP-1,2-ditetradecanoylglycerol + Diphosphate  (cytosol)
   Genes: WP_012176867.1 or WP_012178168.1

15. Phosphatidylglycerol synthase (n-C14:0) (PGSA140)
   CDP-1,2-ditetradecanoylglycerol + Glycerol 3-phosphate -> CMP + H+ + Phosphatidylglycerophosphate (ditetradecanoyl, n-C14:0)  (cytosol)
   Genes: WP_012179766.1

16. Phosphatidylglycerol phosphate phosphatase (n-C14:0) (PGPP140)
   H2O + Phosphatidylglycerophosphate (ditetradecanoyl, n-C14:0) -> Phosphatidylglycerol (ditetradecanoyl, n-C14:0) + Phosphate  (cytosol)
   Genes: WP_012178250.1

17. Acyl-(acyl carrier protein):phosphate acyltransferase (C14:1) (ACPPAT141)
   H+ + Phosphate + Cis-tetradec-7-enoyl-[acyl-carrier protein] (n-C14:1) -> Acyl carrier protein + Tetradecanoyl-phosphate (n-C14:1)  (cytosol)
   Genes: WP_050757885.1 or (WP_012178849.1 and WP_050757885.1)

18. Acyl-phosphate:glycerol-3-phosphate acyltransferase (C14:1) (APG3PAT141)
   Glycerol 3-phosphate + Tetradecanoyl-phosphate (n-C14:1) -> 1-tetradec-7-enoyl-sn-glycerol 3-phosphate + H+ + Phosphate  (cytosol)
   Genes: WP_012179756.1

19. 1-tetradec-7-enoyl-sn-glycerol 3-phosphate O-acyltransferase (n-C14:1) (AGPAT141), EC 2.3.1.51
   1-tetradec-7-enoyl-sn-glycerol 3-phosphate + Cis-tetradec-7-enoyl-[acyl-carrier protein] (n-C14:1) -> Acyl carrier protein + 1,2-ditetradec-7-enoyl-sn-glycerol 3-phosphate  (cytosol)

20. CDP-diacylglycerol synthetase (n-C14:1) (DASYN141), EC 2.7.7.41
   CTP + H+ + 1,2-ditetradec-7-enoyl-sn-glycerol 3-phosphate -> CDP-1,2-ditetradec-7-enoylglycerol + Diphosphate  (cytosol)
   Genes: WP_012176867.1 or WP_012178168.1

21. Phosphatidylglycerol synthase (n-C14:1) (PGSA141)
   CDP-1,2-ditetradec-7-enoylglycerol + Glycerol 3-phosphate -> CMP + H+ + Phosphatidylglycerophosphate (ditetradec-7-enoyl, n-C14:1)  (cytosol)
   Genes: WP_012179766.1

22. Phosphatidylglycerol phosphate phosphatase (n-C14:1) (PGPP141)
   H2O + Phosphatidylglycerophosphate (ditetradec-7-enoyl, n-C14:1) -> Phosphatidylglycerol (ditetradec-7-enoyl, n-C14:1) + Phosphate  (cytosol)
   Genes: WP_012178250.1

23. Acyl-(acyl carrier protein):phosphate acyltransferase (C16:0) (ACPPAT160)
   H+ + Palmitoyl-ACP (n-C16:0ACP) + Phosphate -> Acyl carrier protein + Hexadecanoyl-phosphate (n-C16:0)  (cytosol)
   Genes: WP_050757885.1 or (WP_012178849.1 and WP_050757885.1)

24. Acyl-phosphate:glycerol-3-phosphate acyltransferase (C16:0) (APG3PAT160)
   Glycerol 3-phosphate + Hexadecanoyl-phosphate (n-C16:0) -> 1-hexadecanoyl-sn-glycerol 3-phosphate + H+ + Phosphate  (cytosol)
   Genes: WP_012179756.1

25. 1-hexadecanoyl-sn-glycerol 3-phosphate O-acyltransferase (n-C16:0) (AGPAT160), EC 2.3.1.51
   1-hexadecanoyl-sn-glycerol 3-phosphate + Palmitoyl-ACP (n-C16:0ACP) -> Acyl carrier protein + 1,2-dihexadecanoyl-sn-glycerol 3-phosphate  (cytosol)

26. CDP-diacylglycerol synthetase (n-C16:0) (DASYN160), EC 2.7.7.41
   CTP + H+ + 1,2-dihexadecanoyl-sn-glycerol 3-phosphate -> CDP-1,2-dihexadecanoylglycerol + Diphosphate  (cytosol)
   Genes: WP_012176867.1 or WP_012178168.1

27. Phosphatidylglycerol synthase (n-C16:0) (PGSA160), EC 2.7.8.5
   CDP-1,2-dihexadecanoylglycerol + Glycerol 3-phosphate -> CMP + H+ + Phosphatidylglycerophosphate (dihexadecanoyl, n-C16:0)  (cytosol)
   Genes: WP_012179766.1

28. Phosphatidylglycerol phosphate phosphatase (n-C16:0) (PGPP160), EC 3.1.3.27
   H2O + Phosphatidylglycerophosphate (dihexadecanoyl, n-C16:0) -> Phosphatidylglycerol (dihexadecanoyl, n-C16:0) + Phosphate  (cytosol)
   Genes: WP_012178250.1

29. Phosphatidylserine syntase (n-C16:0) (PSSA160), EC 2.7.8.8
   CDP-1,2-dihexadecanoylglycerol + L-Serine -> CMP + H+ + Phosphatidylserine (dihexadecanoyl, n-C16:0)  (cytosol)
   Genes: WP_012179374.1

30. Phosphatidylserine decarboxylase (n-C16:0) (PSD160), EC 4.1.1.65
   H+ + Phosphatidylserine (dihexadecanoyl, n-C16:0) -> CO2 + Phosphatidylethanolamine (dihexadecanoyl, n-C16:0)  (cytosol)
   Genes: WP_012179375.1

31. Acyl-(acyl carrier protein):phosphate acyltransferase (C16:1) (ACPPAT161)
   H+ + Cis-hexadec-9-enoyl-[acyl-carrier protein] (n-C16:1) + Phosphate -> Acyl carrier protein + Hexadecanoyl-phosphate (n-C16:1)  (cytosol)
   Genes: WP_050757885.1 or (WP_012178849.1 and WP_050757885.1)

32. Acyl-phosphate:glycerol-3-phosphate acyltransferase (C16:1) (APG3PAT161)
   Glycerol 3-phosphate + Hexadecanoyl-phosphate (n-C16:1) -> 1-hexadec-9-enoyl-sn-glycerol 3-phosphate + H+ + Phosphate  (cytosol)
   Genes: WP_012179756.1

33. 1-hexadec-7-enoyl-sn-glycerol 3-phosphate O-acyltransferase (n-C16:1) (AGPAT161), EC 2.3.1.51
   1-hexadec-9-enoyl-sn-glycerol 3-phosphate + Cis-hexadec-9-enoyl-[acyl-carrier protein] (n-C16:1) -> Acyl carrier protein + 1,2-dihexadec-9-enoyl-sn-glycerol 3-phosphate  (cytosol)

34. CDP-diacylglycerol synthetase (n-C16:1) (DASYN161), EC 2.7.7.41
   CTP + H+ + 1,2-dihexadec-9-enoyl-sn-glycerol 3-phosphate -> CDP-1,2-dihexadec-9-enoylglycerol + Diphosphate  (cytosol)
   Genes: WP_012176867.1 or WP_012178168.1

35. Phosphatidylglycerol synthase (n-C16:1) (PGSA161), EC 2.7.8.5
   CDP-1,2-dihexadec-9-enoylglycerol + Glycerol 3-phosphate -> CMP + H+ + Phosphatidylglycerophosphate (dihexadec-9-enoyl, n-C16:1)  (cytosol)
   Genes: WP_012179766.1

36. Phosphatidylglycerol phosphate phosphatase (n-C16:1) (PGPP161), EC 3.1.3.27
   H2O + Phosphatidylglycerophosphate (dihexadec-9-enoyl, n-C16:1) -> Phosphatidylglycerol (dihexadec-9-enoyl, n-C16:1) + Phosphate  (cytosol)
   Genes: WP_012178250.1

37. Acyl-(acyl carrier protein):phosphate acyltransferase (C18:0) (ACPPAT180)
   H+ + Octadecanoyl-ACP (n-C18:0ACP) + Phosphate -> Acyl carrier protein + Octadecanoyl-phosphate (n-C18:0)  (cytosol)
   Genes: WP_050757885.1 or (WP_012178849.1 and WP_050757885.1)

38. Acyl-phosphate:glycerol-3-phosphate acyltransferase (C18:0) (APG3PAT180)
   Glycerol 3-phosphate + Octadecanoyl-phosphate (n-C18:0) -> 1-octadecanoyl-sn-glycerol 3-phosphate + H+ + Phosphate  (cytosol)
   Genes: WP_012179756.1

39. 1-octadecanoyl-sn-glycerol 3-phosphate O-acyltransferase (n-C18:0) (AGPAT180), EC 2.3.1.51
   1-octadecanoyl-sn-glycerol 3-phosphate + Octadecanoyl-ACP (n-C18:0ACP) -> Acyl carrier protein + 1,2-dioctadecanoyl-sn-glycerol 3-phosphate  (cytosol)

40. CDP-diacylglycerol synthetase (n-C18:0) (DASYN180), EC 2.7.7.41
   CTP + H+ + 1,2-dioctadecanoyl-sn-glycerol 3-phosphate -> CDP-1,2-dioctadecanoylglycerol + Diphosphate  (cytosol)
   Genes: WP_012176867.1 or WP_012178168.1

41. Phosphatidylglycerol synthase (n-C18:0) (PGSA180), EC 2.7.8.5
   CDP-1,2-dioctadecanoylglycerol + Glycerol 3-phosphate -> CMP + H+ + Phosphatidylglycerophosphate (dioctadecanoyl, n-C18:0)  (cytosol)
   Genes: WP_012179766.1

42. Phosphatidylglycerol phosphate phosphatase (n-C18:0) (PGPP180), EC 3.1.3.27
   H2O + Phosphatidylglycerophosphate (dioctadecanoyl, n-C18:0) -> Phosphatidylglycerol (dioctadecanoyl, n-C18:0) + Phosphate  (cytosol)
   Genes: WP_012178250.1

43. Phosphatidylserine syntase (n-C18:0) (PSSA180), EC 2.7.8.8
   CDP-1,2-dioctadecanoylglycerol + L-Serine -> CMP + H+ + Phosphatidylserine (dioctadecanoyl, n-C18:0)  (cytosol)
   Genes: WP_012179374.1

44. Phosphatidylserine decarboxylase (n-C18:0) (PSD180), EC 4.1.1.65
   H+ + Phosphatidylserine (dioctadecanoyl, n-C18:0) -> CO2 + Phosphatidylethanolamine (dioctadecanoyl, n-C18:0)  (cytosol)
   Genes: WP_012179375.1

45. Acyl-(acyl carrier protein):phosphate acyltransferase (C18:1) (ACPPAT181)
   H+ + Cis-octadec-11-enoyl-[acyl-carrier protein] (n-C18:1) + Phosphate -> Acyl carrier protein + Octadecanoyl-phosphate (n-C18:1)  (cytosol)
   Genes: WP_050757885.1 or (WP_012178849.1 and WP_050757885.1)

46. Acyl-phosphate:glycerol-3-phosphate acyltransferase (C18:1) (APG3PAT181)
   Glycerol 3-phosphate + Octadecanoyl-phosphate (n-C18:1) -> 1-octadec-11-enoyl-sn-glycerol 3-phosphate + H+ + Phosphate  (cytosol)
   Genes: WP_012179756.1

47. 1-octadec-7-enoyl-sn-glycerol 3-phosphate O-acyltransferase (n-C18:1) (AGPAT181), EC 2.3.1.51
   1-octadec-11-enoyl-sn-glycerol 3-phosphate + Cis-octadec-11-enoyl-[acyl-carrier protein] (n-C18:1) -> Acyl carrier protein + 1,2-dioctadec-11-enoyl-sn-glycerol 3-phosphate  (cytosol)

48. CDP-diacylglycerol synthetase (n-C18:1) (DASYN181), EC 2.7.7.41
   CTP + H+ + 1,2-dioctadec-11-enoyl-sn-glycerol 3-phosphate -> CDP-1,2-dioctadec-11-enoylglycerol + Diphosphate  (cytosol)
   Genes: WP_012176867.1 or WP_012178168.1

49. Phosphatidylglycerol synthase (n-C18:1) (PGSA181), EC 2.7.8.5
   CDP-1,2-dioctadec-11-enoylglycerol + Glycerol 3-phosphate -> CMP + H+ + Phosphatidylglycerophosphate (dioctadec-11-enoyl, n-C18:1)  (cytosol)
   Genes: WP_012179766.1

50. Phosphatidylglycerol phosphate phosphatase (n-C18:1) (PGPP181), EC 3.1.3.27
   H2O + Phosphatidylglycerophosphate (dioctadec-11-enoyl, n-C18:1) -> Phosphatidylglycerol (dioctadec-11-enoyl, n-C18:1) + Phosphate  (cytosol)
   Genes: WP_012178250.1

51. Aldose reductase (acetol) (ALR4x)
   Acetol + H+ + NADH -> (R)-Propane-1,2-diol + NAD+  (cytosol)

52. Glycerophosphodiester phosphodiesterase (Glycerophosphocholine) (GPDDA1), EC 3.1.4.46
   Sn-Glycero-3-phosphocholine + H2O -> Choline + Glycerol 3-phosphate + H+  (cytosol)
   Genes: WP_012176818.1 or WP_012187486.1

53. Glycerol-3-phosphate acyltransferase (C12:0) (G3PAT120), EC 2.3.1.15
   Dodecanoyl-ACP (n-C12:0ACP) + Glycerol 3-phosphate -> 1-dodecanoyl-sn-glycerol 3-phosphate + Acyl carrier protein  (cytosol)
   Genes: WP_012179515.1 or (WP_012178849.1 and WP_012179515.1)

54. Glycerol-3-phosphate acyltransferase (C14:0) (G3PAT140), EC 2.3.1.15
   Glycerol 3-phosphate + Myristoyl-ACP (n-C14:0ACP) -> 1-tetradecanoyl-sn-glycerol 3-phosphate + Acyl carrier protein  (cytosol)
   Genes: WP_012179515.1 or (WP_012178849.1 and WP_012179515.1)

55. Glycerol-3-phosphate acyltransferase (C14:1) (G3PAT141), EC 2.3.1.15
   Glycerol 3-phosphate + Cis-tetradec-7-enoyl-[acyl-carrier protein] (n-C14:1) -> 1-tetradec-7-enoyl-sn-glycerol 3-phosphate + Acyl carrier protein  (cytosol)
   Genes: WP_012179515.1 or (WP_012178849.1 and WP_012179515.1)

56. Glycerol-3-phosphate acyltransferase (C16:0) (G3PAT160), EC 2.3.1.15
   Glycerol 3-phosphate + Palmitoyl-ACP (n-C16:0ACP) -> 1-hexadecanoyl-sn-glycerol 3-phosphate + Acyl carrier protein  (cytosol)
   Genes: WP_012179515.1 or (WP_012178849.1 and WP_012179515.1)

57. Glycerol-3-phosphate acyltransferase (C16:1) (G3PAT161), EC 2.3.1.15
   Glycerol 3-phosphate + Cis-hexadec-9-enoyl-[acyl-carrier protein] (n-C16:1) -> 1-hexadec-9-enoyl-sn-glycerol 3-phosphate + Acyl carrier protein  (cytosol)
   Genes: WP_012179515.1 or (WP_012178849.1 and WP_012179515.1)

58. Glycerol-3-phosphate acyltransferase (C18:0) (G3PAT180), EC 2.3.1.15
   Glycerol 3-phosphate + Octadecanoyl-ACP (n-C18:0ACP) -> 1-octadecanoyl-sn-glycerol 3-phosphate + Acyl carrier protein  (cytosol)
   Genes: WP_012179515.1 or (WP_012178849.1 and WP_012179515.1)

59. Glycerol-3-phosphate acyltransferase (C18:1) (G3PAT181), EC 2.3.1.15
   Glycerol 3-phosphate + Cis-octadec-11-enoyl-[acyl-carrier protein] (n-C18:1) -> 1-octadec-11-enoyl-sn-glycerol 3-phosphate + Acyl carrier protein  (cytosol)
   Genes: WP_012179515.1 or (WP_012178849.1 and WP_012179515.1)

60. Glycerol-3-phosphate dehydrogenase (NAD) (G3PD1), EC 1.1.1.94
   Glycerol 3-phosphate + NAD+ <-> Dihydroxyacetone phosphate + H+ + NADH  (cytosol)
   Genes: WP_012187223.1

61. Glycerol-3-phosphate dehydrogenase (NADP) (G3PD2_1), EC 1.1.1.94
   Dihydroxyacetone phosphate + H+ + NADPH -> Glycerol 3-phosphate + NADP+  (cytosol)
   Genes: WP_012187223.1

62. Glycerophosphodiester phosphodiesterase (Glycerophosphoethanolamine) (GPDDA2), EC 3.1.4.46
   Sn-Glycero-3-phosphoethanolamine + H2O -> Ethanolamine + Glycerol 3-phosphate + H+  (cytosol)
   Genes: WP_012176818.1 or WP_012180205.1 or WP_012187486.1

63. Glycerophosphodiester phosphodiesterase (Glycerophosphoserine) (GPDDA3), EC 3.1.4.46
   Glycerophosphoserine + H2O -> Glycerol 3-phosphate + H+ + L-Serine  (cytosol)
   Genes: WP_012176818.1 or WP_012187486.1

64. Glycerophosphodiester phosphodiesterase (Glycerophosphoglycerol) (GPDDA4), EC 3.1.4.46
   Glycerophosphoglycerol + H2O -> Glycerol + Glycerol 3-phosphate + H+  (cytosol)
   Genes: WP_012176818.1 or WP_012187486.1

65. Glycerophosphodiester phosphodiesterase (Glycerophosphoinositol) (GPDDA5), EC 3.1.4.44
   Sn-Glycero-3-phospho-1-inositol + H2O -> Glycerol 3-phosphate + H+ + Myo-Inositol  (cytosol)
   Genes: WP_012176818.1 or WP_012187486.1

66. Lysophospholipase L2 (2-acylglycerophosphotidate, n-C14:1) (LPLIPAL2A141), EC 3.1.1.5
   2-tetradec-7-enoyl-sn-glycerol 3-phosphate + H2O -> Glycerol 3-phosphate + 2 H+ + Tetradecenoate (n-C14:1)  (cytosol)
   Genes: WP_012177457.1

67. 2-acyl-glycerophospho-ethanolamine acyltransferase (n-C14:1) (2AGPEAT141)
   2-Acyl-sn-glycero-3-phosphoethanolamine (n-C14:1) + ATP + Tetradecenoate (n-C14:1) -> AMP + Phosphatidylethanolamine (ditetradec-7-enoyl, n-C14:1) + Diphosphate  (cytosol)
   Genes: WP_012176868.1

68. Phosphatidylglycerol phosphate phosphatase (periplasm, n-C14:0) (PGPP120pp), EC 3.1.3.27
   H2O + Phosphatidylglycerophosphate (didodecanoyl, n-C12:0) -> Phosphatidylglycerol (didodecanoyl, n-C12:0) + Phosphate  (periplasm)
   Genes: WP_012178250.1

69. Cardiolipin synthase (periplasmic, n-C12:0) (CLPNS120pp)
   2 Phosphatidylglycerol (didodecanoyl, n-C12:0) <-> Cardiolipin (tetradodecanoyl, n-C12:0) + Glycerol  (periplasm)
   Genes: WP_012177100.1

70. Cardiolipin hydrolase (periplasm, n-C12:0) (CLPNH120pp)
   Cardiolipin (tetradodecanoyl, n-C12:0) + H2O -> H+ + 1,2-didodecanoyl-sn-glycerol 3-phosphate + Phosphatidylglycerol (didodecanoyl, n-C12:0)  (periplasm)

71. Phospholipase A2 (phosphatidate, n-C12:0) (periplasm) (PLIPA2A120pp), EC 3.1.1.4
   H2O + 1,2-didodecanoyl-sn-glycerol 3-phosphate -> 1-dodecanoyl-sn-glycerol 3-phosphate + Dodecanoate (n-C12:0) + H+  (periplasm)

72. Lysophospholipase L1 (2-acylglycerophosphotidate, n-C12:0) (periplasm) (LPLIPAL1A120pp), EC 3.1.1.5
   1-dodecanoyl-sn-glycerol 3-phosphate + H2O -> Dodecanoate (n-C12:0) + Glycerol 3-phosphate + H+  (periplasm)
   Genes: WP_012179338.1

73. Cardiolipin synthase (periplasmic, n-C14:0) (CLPNS140pp)
   2 Phosphatidylglycerol (ditetradecanoyl, n-C14:0) <-> Cardiolipin (tetratetradecanoyl, n-C14:0) + Glycerol  (periplasm)
   Genes: WP_012177100.1

74. Cardiolipin hydrolase (periplasm, n-C14:0) (CLPNH140pp)
   Cardiolipin (tetratetradecanoyl, n-C14:0) + H2O -> H+ + 1,2-ditetradecanoyl-sn-glycerol 3-phosphate + Phosphatidylglycerol (ditetradecanoyl, n-C14:0)  (periplasm)

75. Phospholipase A2 (phosphatidate, n-C14:0) (periplasm) (PLIPA2A140pp), EC 3.1.1.4
   H2O + 1,2-ditetradecanoyl-sn-glycerol 3-phosphate -> 1-tetradecanoyl-sn-glycerol 3-phosphate + H+ + Tetradecanoate (n-C14:0)  (periplasm)

76. Lysophospholipase L1 (2-acylglycerophosphotidate, n-C14:0) (periplasm) (LPLIPAL1A140pp), EC 3.1.1.5
   1-tetradecanoyl-sn-glycerol 3-phosphate + H2O -> Glycerol 3-phosphate + H+ + Tetradecanoate (n-C14:0)  (periplasm)
   Genes: WP_012179338.1

77. Phospholipase A2 (phosphatidylglycerol, n-C14:0) (periplasm) (PLIPA2G140pp)
   H2O + Phosphatidylglycerol (ditetradecanoyl, n-C14:0) -> 1-Acyl-sn-glycero-3-phosphoglycerol (n-C14:0) + H+ + Tetradecanoate (n-C14:0)  (periplasm)

78. Lysophospholipase L1 (2-acylglycerophosphoglycerol, n-C14:0) (periplasm) (LPLIPAL1G140pp)
   1-Acyl-sn-glycero-3-phosphoglycerol (n-C14:0) + H2O -> Glycerophosphoglycerol + H+ + Tetradecanoate (n-C14:0)  (periplasm)
   Genes: WP_012179338.1

79. Cardiolipin synthase (periplasmic, n-C14:1) (CLPNS141pp)
   2 Phosphatidylglycerol (ditetradec-7-enoyl, n-C14:1) <-> Cardiolipin (tetratetradec-7-enoyl, n-C14:1) + Glycerol  (periplasm)
   Genes: WP_012177100.1

80. Cardiolipin hydrolase (periplasm, n-C14:1) (CLPNH141pp)
   Cardiolipin (tetratetradec-7-enoyl, n-C14:1) + H2O -> H+ + 1,2-ditetradec-7-enoyl-sn-glycerol 3-phosphate + Phosphatidylglycerol (ditetradec-7-enoyl, n-C14:1)  (periplasm)

81. Phospholipase A1 (phosphatidate, n-C14:1) (periplasm) (PLIPA1A141pp), EC 3.1.1.32
   H2O + 1,2-ditetradec-7-enoyl-sn-glycerol 3-phosphate -> 2-tetradec-7-enoyl-sn-glycerol 3-phosphate + Tetradecenoate (n-C14:1)  (periplasm)

82. Phospholipase A2 (phosphatidate, n-C14:1) (periplasm) (PLIPA2A141pp), EC 3.1.1.4
   H2O + 1,2-ditetradec-7-enoyl-sn-glycerol 3-phosphate -> 1-tetradec-7-enoyl-sn-glycerol 3-phosphate + H+ + Tetradecenoate (n-C14:1)  (periplasm)

83. Lysophospholipase L1 (2-acylglycerophosphotidate, n-C14:1) (periplasm) (LPLIPAL1A141pp), EC 3.1.1.5
   1-tetradec-7-enoyl-sn-glycerol 3-phosphate + H2O -> Glycerol 3-phosphate + H+ + Tetradecenoate (n-C14:1)  (periplasm)
   Genes: WP_012179338.1

84. Cardiolipin synthase (periplasmic, n-C16:0) (CLPNS160pp)
   2 Phosphatidylglycerol (dihexadecanoyl, n-C16:0) <-> Cardiolipin (tetrahexadecanoyl, n-C16:0) + Glycerol  (periplasm)
   Genes: WP_012177100.1

85. Cardiolipin hydrolase (periplasm, n-C16:0) (CLPNH160pp)
   Cardiolipin (tetrahexadecanoyl, n-C16:0) + H2O -> H+ + 1,2-dihexadecanoyl-sn-glycerol 3-phosphate + Phosphatidylglycerol (dihexadecanoyl, n-C16:0)  (periplasm)

86. Phospholipase A2 (phosphatidate, n-C16:0) (periplasm) (PLIPA2A160pp), EC 3.1.1.4
   H2O + 1,2-dihexadecanoyl-sn-glycerol 3-phosphate -> 1-hexadecanoyl-sn-glycerol 3-phosphate + H+ + Hexadecanoate (n-C16:0)  (periplasm)

87. Lysophospholipase L1 (2-acylglycerophosphotidate, n-C16:0) (periplasm) (LPLIPAL1A160pp), EC 3.1.1.5
   1-hexadecanoyl-sn-glycerol 3-phosphate + H2O -> Glycerol 3-phosphate + H+ + Hexadecanoate (n-C16:0)  (periplasm)
   Genes: WP_012179338.1

88. Cardiolipin synthase (periplasmic, n-C16:1) (CLPNS161pp)
   2 Phosphatidylglycerol (dihexadec-9-enoyl, n-C16:1) <-> Cardiolipin (tetrahexadec-9-enoyl, n-C16:1) + Glycerol  (periplasm)
   Genes: WP_012177100.1

89. Cardiolipin hydrolase (periplasm, n-C16:1) (CLPNH161pp)
   Cardiolipin (tetrahexadec-9-enoyl, n-C16:1) + H2O -> H+ + 1,2-dihexadec-9-enoyl-sn-glycerol 3-phosphate + Phosphatidylglycerol (dihexadec-9-enoyl, n-C16:1)  (periplasm)

90. Phospholipase A2 (phosphatidate, n-C16:1) (periplasm) (PLIPA2A161pp)
   H2O + 1,2-dihexadec-9-enoyl-sn-glycerol 3-phosphate -> 1-hexadec-9-enoyl-sn-glycerol 3-phosphate + H+ + Hexadecenoate (n-C16:1)  (periplasm)

91. Lysophospholipase L1 (2-acylglycerophosphotidate, n-C16:1) (periplasm) (LPLIPAL1A161pp)
   1-hexadec-9-enoyl-sn-glycerol 3-phosphate + H2O -> Glycerol 3-phosphate + H+ + Hexadecenoate (n-C16:1)  (periplasm)
   Genes: WP_012179338.1

92. Cardiolipin synthase (periplasmic, n-C18:0) (CLPNS180pp)
   2 Phosphatidylglycerol (dioctadecanoyl, n-C18:0) <-> Cardiolipin (tetraoctadecanoyl, n-C18:0) + Glycerol  (periplasm)
   Genes: WP_012177100.1

93. Cardiolipin hydrolase (periplasm, n-C18:0) (CLPNH180pp)
   Cardiolipin (tetraoctadecanoyl, n-C18:0) + H2O -> H+ + 1,2-dioctadecanoyl-sn-glycerol 3-phosphate + Phosphatidylglycerol (dioctadecanoyl, n-C18:0)  (periplasm)

94. Phospholipase A2 (phosphatidate, n-C18:0) (periplasm) (PLIPA2A180pp), EC 3.1.1.4
   H2O + 1,2-dioctadecanoyl-sn-glycerol 3-phosphate -> 1-octadecanoyl-sn-glycerol 3-phosphate + H+ + Octadecanoate (n-C18:0)  (periplasm)

95. Lysophospholipase L1 (2-acylglycerophosphotidate, n-C18:0) (periplasm) (LPLIPAL1A180pp), EC 3.1.1.5
   1-octadecanoyl-sn-glycerol 3-phosphate + H2O -> Glycerol 3-phosphate + H+ + Octadecanoate (n-C18:0)  (periplasm)
   Genes: WP_012179338.1

96. Cardiolipin synthase (periplasmic, n-C18:1) (CLPNS181pp)
   2 Phosphatidylglycerol (dioctadec-11-enoyl, n-C18:1) <-> Cardiolipin (tetraoctadec-11-enoyl, n-C18:1) + Glycerol  (periplasm)
   Genes: WP_012177100.1

97. Cardiolipin hydrolase (periplasm, n-C18:1) (CLPNH181pp)
   Cardiolipin (tetraoctadec-11-enoyl, n-C18:1) + H2O -> H+ + 1,2-dioctadec-11-enoyl-sn-glycerol 3-phosphate + Phosphatidylglycerol (dioctadec-11-enoyl, n-C18:1)  (periplasm)

98. Phospholipase A2 (phosphatidate, n-C18:1) (periplasm) (PLIPA2A181pp)
   H2O + 1,2-dioctadec-11-enoyl-sn-glycerol 3-phosphate -> 1-octadec-11-enoyl-sn-glycerol 3-phosphate + H+ + Octadecenoate (n-C18:1)  (periplasm)

99. Lysophospholipase L1 (2-acylglycerophosphotidate, n-C18:1) (periplasm) (LPLIPAL1A181pp)
   1-octadec-11-enoyl-sn-glycerol 3-phosphate + H2O -> Glycerol 3-phosphate + H+ + Octadecenoate (n-C18:1)  (periplasm)
   Genes: WP_012179338.1

100. Phosphatidylglycerol phosphate phosphatase (periplasm, n-C14:0) (PGPP140pp)
   H2O + Phosphatidylglycerophosphate (ditetradecanoyl, n-C14:0) -> Phosphatidylglycerol (ditetradecanoyl, n-C14:0) + Phosphate  (periplasm)
   Genes: WP_012178250.1

101. Phosphatidylglycerol phosphate phosphatase (periplasm, n-C14:1) (PGPP141pp)
   H2O + Phosphatidylglycerophosphate (ditetradec-7-enoyl, n-C14:1) -> Phosphatidylglycerol (ditetradec-7-enoyl, n-C14:1) + Phosphate  (periplasm)
   Genes: WP_012178250.1

102. Phosphatidylglycerol phosphate phosphatase (periplasm, n-C16:0) (PGPP160pp), EC 3.1.3.27
   H2O + Phosphatidylglycerophosphate (dihexadecanoyl, n-C16:0) -> Phosphatidylglycerol (dihexadecanoyl, n-C16:0) + Phosphate  (periplasm)
   Genes: WP_012178250.1

103. Phosphatidylglycerol phosphate phosphatase (periplasm, n-C16:1) (PGPP161pp), EC 3.1.3.27
   H2O + Phosphatidylglycerophosphate (dihexadec-9-enoyl, n-C16:1) -> Phosphatidylglycerol (dihexadec-9-enoyl, n-C16:1) + Phosphate  (periplasm)
   Genes: WP_012178250.1

104. Phosphatidylglycerol phosphate phosphatase (periplasm, n-C18:0) (PGPP180pp), EC 3.1.3.27
   H2O + Phosphatidylglycerophosphate (dioctadecanoyl, n-C18:0) -> Phosphatidylglycerol (dioctadecanoyl, n-C18:0) + Phosphate  (periplasm)
   Genes: WP_012178250.1

105. Phosphatidylglycerol phosphate phosphatase (periplasm, n-C18:1) (PGPP181pp), EC 3.1.3.27
   H2O + Phosphatidylglycerophosphate (dioctadec-11-enoyl, n-C18:1) -> Phosphatidylglycerol (dioctadec-11-enoyl, n-C18:1) + Phosphate  (periplasm)
   Genes: WP_012178250.1

106. Phospholipase A1 (phosphatidylethanolamine, n-C12:0) (periplasm) (PLIPA1E120pp)
   H2O + Phosphatidylethanolamine (didodecanoyl, n-C12:0) -> 2-Acyl-sn-glycero-3-phosphoethanolamine (n-C12:0) + Dodecanoate (n-C12:0) + H+  (periplasm)

107. Phospholipase A1 (phosphatidylethanolamine, n-C14:0) (periplasm) (PLIPA1E140pp)
   H2O + Phosphatidylethanolamine (ditetradecanoyl, n-C14:0) -> 2-Acyl-sn-glycero-3-phosphoethanolamine (n-C14:0) + H+ + Tetradecanoate (n-C14:0)  (periplasm)

108. Phospholipase A1 (phosphatidylethanolamine, n-C14:1) (periplasm) (PLIPA1E141pp)
   H2O + Phosphatidylethanolamine (ditetradec-7-enoyl, n-C14:1) -> 2-Acyl-sn-glycero-3-phosphoethanolamine (n-C14:1) + H+ + Tetradecenoate (n-C14:1)  (periplasm)

109. Phospholipase A1 (phosphatidylethanolamine, n-C16:1) (periplasm) (PLIPA1E161pp)
   H2O + Phosphatidylethanolamine (dihexadec-9enoyl, n-C16:1) -> 2-Acyl-sn-glycero-3-phosphoethanolamine (n-C16:1) + H+ + Hexadecenoate (n-C16:1)  (periplasm)

110. Phospholipase A1 (phosphatidylethanolamine, n-C18:1) (periplasm) (PLIPA1E181pp)
   H2O + Phosphatidylethanolamine (dioctadec-11-enoyl, n-C18:1) -> 2-Acyl-sn-glycero-3-phosphoethanolamine (n-C18:1) + H+ + Octadecenoate (n-C18:1)  (periplasm)

111. Phospholipase A2 (phosphatidylethanolamine, n-C16:0) (periplasm) (PLIPA2E160pp)
   H2O + Phosphatidylethanolamine (dihexadecanoyl, n-C16:0) -> 1-Acyl-sn-glycero-3-phosphoethanolamine (n-C16:0) + H+ + Hexadecanoate (n-C16:0)  (periplasm)

112. Lysophospholipase L1 (2-acylglycerophosphoethanolamine, n-C16:0) (periplasm) (LPLIPAL1E160pp)
   1-Acyl-sn-glycero-3-phosphoethanolamine (n-C16:0) + H2O -> Sn-Glycero-3-phosphoethanolamine + H+ + Hexadecanoate (n-C16:0)  (periplasm)
   Genes: WP_012179338.1

113. Phospholipase A2 (phosphatidylethanolamine, n-C18:0) (periplasm) (PLIPA2E180pp)
   H2O + Phosphatidylethanolamine (dioctadecanoyl, n-C18:0) -> 1-Acyl-sn-glycero-3-phosphoethanolamine (n-C18:0) + H+ + Octadecanoate (n-C18:0)  (periplasm)

114. Lysophospholipase L1 (2-acylglycerophosphoethanolamine, n-C18:0) (periplasm) (LPLIPAL1E180pp)
   1-Acyl-sn-glycero-3-phosphoethanolamine (n-C18:0) + H2O -> Sn-Glycero-3-phosphoethanolamine + H+ + Octadecanoate (n-C18:0)  (periplasm)
   Genes: WP_012179338.1

115. Sulfite reductase (SO3R)
   5 H+ + 3 NADH + Sulfite -> 3 H2O + Hydrogen sulfide + 3 NAD+  (cytosol)